A KEGG organism pathway
Organism: Cicer arietinum (chickpea) (Eukaryotes > Plants > Eudicots > Pea family)
Projected from a reference pathway through KEGG orthologs, so not all of it need apply to this organism.

Reactions:
- trans,trans-Farnesyl diphosphate => Presqualene diphosphate. 2 trans,trans-Farnesyl diphosphate <=> Diphosphate + Presqualene diphosphate (R00702, EC 2.5.1.21). Catalysed by farnesyl-diphosphate farnesyltransferase: 101494936.
- Presqualene diphosphate => Squalene. Presqualene diphosphate + NADPH + H+ <=> Diphosphate + Squalene + NADP+ (R02872, EC 2.5.1.21). Catalysed by farnesyl-diphosphate farnesyltransferase: 101494936.
- Squalene => (S)-2,3-Epoxysqualene. Squalene + Oxygen + [Reduced NADPH---hemoprotein reductase] <=> (S)-2,3-Epoxysqualene + [Oxidized NADPH---hemoprotein reductase] + H2O (R02874, EC 1.14.14.17). Catalysed by squalene monooxygenase: 101491995, 101493207, 101496784, 101508894.
- (S)-2,3-Epoxysqualene <=> Lupeol (R06466, EC 5.4.99.41). Catalysed by lupeol synthase: 101514106.
- (S)-2,3-Epoxysqualene <=> beta-Amyrin (R06469, EC 5.4.99.39). Catalysed by beta-amyrin synthase: 101507549, 101514948; alpha/beta-amyrin synthase: 101509140.
- beta-Amyrin => 24-Hydroxy-beta-amyrin. beta-Amyrin + [Reduced NADPH---hemoprotein reductase] + Oxygen <=> 24-Hydroxy-beta-amyrin + [Oxidized NADPH---hemoprotein reductase] + H2O (R09604, EC 1.14.14.134). Catalysed by beta-amyrin 24-hydroxylase: 101495076.
- (S)-2,3-Epoxysqualene <=> alpha-Amyrin (R06471, EC 5.4.99.40). Catalysed by alpha/beta-amyrin synthase: 101509140.
- trans,trans-Farnesyl diphosphate => (-)-Germacrene D. trans,trans-Farnesyl diphosphate <=> (-)-Germacrene D + Diphosphate (R07648, EC 4.2.3.75). Catalysed by (-)-germacrene D synthase: 101490280, 101490596, 101492126, 101492760, 101494014, 101513674.
- trans,trans-Farnesyl diphosphate => Nerolidol. trans,trans-Farnesyl diphosphate + H2O <=> Nerolidol + Diphosphate (R08374, EC 4.2.3.48). Catalysed by (3S,6E)-nerolidol synthase: 101494917, 101495572, 101503644.
- trans,trans-Farnesyl diphosphate => alpha-Farnesene. trans,trans-Farnesyl diphosphate <=> alpha-Farnesene + Diphosphate (R08696, EC 4.2.3.46). Catalysed by alpha-farnesene synthase: 101497499.
- (2E,6E)-Farnesol => 2-trans,6-trans-Farnesal. (2E,6E)-Farnesol + NAD+ <=> 2-trans,6-trans-Farnesal + NADH + H+ (R10412, EC 1.1.1.354). Catalysed by NAD+-dependent farnesol dehydrogenase: 101492439.

Other genes on the map:
- synthase: [EC:4.2.3.75]

Name of this pathway: Sesquiterpenoid and triterpenoid biosynthesis - Cicer arietinum (chickpea)
KEGG pathway cam00909
Class: Metabolism > Metabolism of terpenoids and polyketides
